Pathway: Naphthalene degradation - Plantibacter sp. PA-3-X8
KEGG pathway plap00626
Organism: Plantibacter sp. PA-3-X8 (Prokaryotes > Bacteria > Actinomycetota > Plantibacter)
Derived from the reference map by orthology, which does not show that the pathway is active here.
Only part of this genome's gene assignments is listed here.
Class: Metabolism > Xenobiotics biodegradation and metabolism

Reactions
1-Hydroxymethylnaphthalene => 1-Naphthaldehyde. 1-Hydroxymethylnaphthalene + NAD+ <=> 1-Naphthaldehyde + NADH + H+ (R06917, EC 1.1.1.1). Catalysed by alcohol dehydrogenase, propanol-preferring: EAO79_05180, EAO79_07755.
(2-Naphthyl)methanol => 2-Naphthaldehyde. (2-Naphthyl)methanol + NAD+ <=> 2-Naphthaldehyde + NADH + H+ (R06927, EC 1.1.1.1). Catalysed by alcohol dehydrogenase, propanol-preferring: EAO79_05180, EAO79_07755.
